# External stimuli response > symbiont > symbiosis signalling pathway > LysM receptor kinase (NFR1/LYK3)

Organism: Brassica rapa
Source: MapMan bin assignment (PLAZA 5.0)

Genes assigned to this bin (2):
- BraA04t18086Z
- BraA04t17430Z

Identifier: 26.10.1.1
Parent bin: External stimuli response > symbiont > symbiosis signalling pathway
